Organism: Wenyingzhuangia marina. Proteins placed by automatic annotation (unreviewed entries).

Other members. Genes: SAMN05444281_2728 (A0A1M5WWR1)

Pathway: purine nucleoside salvage (purine metabolism) in Wenyingzhuangia marina.
